One subsystem of AGORA2 Haemophilus haemolyticus HK386, a genome-scale metabolic model of Haemophilus haemolyticus HK386, version 2.01: 3 reactions and 6 genes.
Reactions are grouped by the subsystem they have in other AGORA2 strains.

- NADP+ + Protein dithiol <=> H+ + NADPH + Protein disulfide in the cytoplasm. NADPH protein-disulfide oxidoreductase, encoded by HMPREF1053_RS03465.
- ATP + Dephospho-CoA + H+ <=> Adenine + 2-(5-triphosphoribosyl)-3-dephospho-CoA in the cytoplasm. triphosphoribosyl-dephospho-CoA synthase, encoded by HMPREF1053_RS06870 or HMPREF1053_RS01460 or upp.
- H2O + Peptide-L-methionine + Oxidized thioredoxin <=> Peptide-L-methionine (R)-S-oxide + Reduced thioredoxin in the cytoplasm. Peptide-methionine thioredoxin-disulfide S-oxidoreductase, encoded by WP_005645389.1 or HMPREF1053_RS04550.

Subsystem: Others